Ascorbate and aldarate metabolism in Nasonia vitripennis
Subsystem of Path2Models BMID000000141011, a genome-scale metabolic model of Nasonia vitripennis. It holds 6 reactions and 10 genes.
The model assigns no subsystems; reactions are grouped by the KEGG pathway of their KEGG reaction, so a group may be only a fragment of its pathway. Arrows are two-way because the pipeline did not curate directions.

reaction | equation | compartment | EC | gene rule | PMID
2,5-dioxopentanoate:NADP+ 5-oxidoreductase | H2O + NADP(+) + 2,5-dioxopentanoate <=> 2 H(+) + 2-oxoglutarate + NADPH | intracellular | 1.2.1.-, 1.2.1.26, 1.2.1.3 | LOC100119754 or Aldh | -
L-Gulono-1,4-lactone lactonohydrolase | H2O + L-gulono-1,4-lactone <=> H(+) + L-gulonate | intracellular | 3.1.1.17, 3.1.1.25 | LOC100113493 | -
UDP-glucose:NAD+ 6-oxidoreductase | H2O + UDP-D-glucose(2-) + 2 NAD(+) <=> 3 H(+) + 2 NADH(2-) + UDP-alpha-D-glucuronate(3-) | intracellular | 1.1.1.22 | sgl | -
D-Glucuronolactone:NAD+ oxidoreductase | 3 H(+) + NADH(2-) + D-glucarate <=> D-glucurono-6,3-lactone + 2 H2O + NAD(+) | intracellular | 1.2.1.3 | LOC100119754 or Aldh or Aldh7A1 | -
UDP-glucuronate glucuronohydrolase | H2O + UDP-alpha-D-glucuronate(3-) <=> H(+) + UDP + D-glucopyranuronate | intracellular | 2.4.1.17, 3.2.1.- | LOC100119652 or LOC100120053 or LOC100121977 or LOC100123458 | -
myo-Inositol:oxygen oxidoreductase | H(+) + H2O + D-glucopyranuronate <=> myo-inositol + dioxygen | intracellular | 1.13.99.1 | Miox | -